Aminobenzoate degradation in Kluyveromyces marxianus
Subsystem of kma (Kluyveromyces_marxianus-GEM), a genome-scale metabolic model of Kluyveromyces marxianus. It holds 4 reactions and 7 genes.

- 4-nitrophenyl phosphate + H2O => 4-nitrophenol + phosphate in the cytoplasm. 4-Nitrophenyl phosphate phosphohydrolase (EC 3.1.3.1, 3.1.3.2, 3.1.3.41), encoded by PHO13_KLMA_50608 or PHO8_KLMA_70377. KEGG R03024.
- 4-nitrophenyl phosphate + H2O => 4-nitrophenol + phosphate in the mitochondrion. 4-Nitrophenyl phosphate phosphohydrolase (EC 3.1.3.1, 3.1.3.2, 3.1.3.41), encoded by PHO13_KLMA_50608 or PHO8_KLMA_70377. KEGG R03024.
- benzamide + H2O <=> benzoate + NH3 in the cytoplasm. Acylamide aminohydrolase (EC 3.5.1.4), encoded by KLMA_50328 or amdS_KLMA_20827 or amdS_KLMA_20834 or amdS_KLMA_80318. KEGG R05590.
- oxygen + parathion + reduced flavoprotein <=> H2O + oxidized flavoprotein + paraoxon + polysulphur in the endoplasmic Reticulum. Parathion,reduced-flavoprotein:oxygen oxidoreductase (EC 1.14.14.1), encoded by DIT2_KLMA_10298. KEGG R05259.